Galactose metabolism in Faecalibacillus intestinalis

Class: Carbohydrate metabolism. Proteins placed by automatic annotation (unreviewed entries).

Member: UDP-glucose--hexose-1-phosphate uridylyltransferase (EC 2.7.7.12). Genes: galT (C7U54_00755, A0A2T3G706)
  alpha-D-galactose 1-phosphate + UDP-alpha-D-glucose = alpha-D-glucose 1-phosphate + UDP-alpha-D-galactose [RHEA:13989]
Member: UDP-glucose 4-epimerase (EC 5.1.3.2). Genes: galE (C7U54_12440, A0A2T3FPR3), galE (C7U54_00750, A0A2T3G704)
  UDP-alpha-D-glucose = UDP-alpha-D-galactose [RHEA:22168]
